A KEGG organism pathway
Organism: Brevibacillus sp. 7WMA2 (Prokaryotes > Bacteria > Bacilli > Brevibacillus)
Derived from the reference map by orthology, which does not show that the pathway is active here.

[Genes]
GOP56_20500: DNA polymerase III subunit alpha [K02337; EC 2.7.7.7]
GOP56_08430: PolC-type DNA polymerase III [K03763; EC 2.7.7.7]
dnaX (GOP56_16120): DNA polymerase III subunit gamma/tau [K02343; EC 2.7.7.7]
holB (GOP56_16190): DNA polymerase III subunit delta' [K02341; EC 2.7.7.7]
holA (GOP56_22665): DNA polymerase III subunit delta [K02340; EC 2.7.7.7]
dnaN (GOP56_15920): DNA polymerase III subunit beta [K02338; EC 2.7.7.7]
dnaB (GOP56_15780): replicative DNA helicase [K02314; EC 5.6.2.3]
GOP56_00060: DNA primase [K02316; EC 2.7.7.101]
ssb (GOP56_15805): single-stranded DNA-binding protein [K03111]
rnhA (GOP56_19760): ribonuclease HI [K03469; EC 3.1.26.4]
GOP56_08755: ribonuclease HII [K03470; EC 3.1.26.4]
polA (GOP56_20595): DNA polymerase I [K02335; EC 2.7.7.7]
ligA (GOP56_18510): NAD-dependent DNA ligase LigA [K01972; EC 6.5.1.2]

Name of this pathway: DNA replication - Brevibacillus sp. 7WMA2
KEGG pathway brw03030
Class: Genetic Information Processing > Replication and repair
